Lipid metabolism > fatty acid biosynthesis > acetyl-CoA carboxylation > monomeric acetyl-CoA carboxylase
Medicago truncatula, MapMan bin assignment (PLAZA 5.0)

Identifier: 5.1.3.1
Parent bin: Lipid metabolism > fatty acid biosynthesis > acetyl-CoA carboxylation

Genes assigned to this bin (2):
- Medtr3g073820
- Medtr3g073860
